# Streptococcus agalactiae SA53

Carbohydrate-active enzymes of this genome, by CAZy family (locus or protein name [GenBank protein]).
Taxonomy ID: 1311
Lineage: cellular organisms; Bacteria; Bacillati; Bacillota; Bacilli; Lactobacillales; Streptococcaceae; Streptococcus
Glycoside Hydrolases (GH) in 15 proteins; GlycosylTransferases (GT) in 28 proteins; Polysaccharide Lyases (PL) in 2 proteins; Carbohydrate Esterases (CE) in 2 proteins; Carbohydrate-Binding Modules (CBM) in 6 proteins

GH1
  SaSA53_0952 (AscB) (fragment) [AUO83726.1]
  SaSA53_0681 (BglA) [AUO83469.1]
GH2
  SaSA53_0590 (fragment) [AUO83388.1]
GH13
  SaSA53_1624 (DexB) [AUO84356.1]
GH23
  SaSA53_0922 [AUO83697.1]
GH25
  SaSA53_0647 [AUO83438.1]
GH32
  SaSA53_1449 (ScrB) [AUO84193.1]
GH36
  SaSA53_0413 [AUO83228.1]
GH73
  SaSA53_0318 [AUO83138.1]
  SaSA53_1612 [AUO84345.1]
GH77
  SaSA53_1221 [AUO83981.1]
GH88
  SaSA53_1600 [AUO84335.1]
GHnc
  SaSA53_1792 [AUO84514.1]
GT1
  SaSA53_1030 (CpsF) (fragment) [AUO83800.1]
  SaSA53_1029 (CpsG) (fragment) [AUO83799.1]
GT2
  SaSA53_1205 [AUO83967.1]
  SaSA53_0382 [AUO83199.1]
  SaSA53_1197 [AUO83959.1]
  SaSA53_1204 [AUO83966.1]
  SaSA53_1027 [AUO83797.1]
  SaSA53_1316 [AUO84068.1]
  SaSA53_1026 [AUO83796.1]
  SaSA53_1257 [AUO84011.1]
  SaSA53_1194 [AUO83956.1]
  SaSA53_1198 [AUO83960.1]
GT4
  SaSA53_1193 [AUO83955.1]
  SaSA53_0601 [AUO83396.1]
  SaSA53_0602 [AUO83397.1]
  SaSA53_1233 [AUO83992.1]
  SaSA53_1206 [AUO83968.1]
GT8
  SaSA53_0703 [AUO83491.1]
  SaSA53_1232 [AUO83991.1]
GT28
  SaSA53_0461 (MurG) [AUO83270.1]
GT35
  SaSA53_1220 [AUO83980.1]
GT51
  SaSA53_0245 [AUO83074.1]
  SaSA53_0061 [AUO82902.1]
  SaSA53_1724 [AUO84449.1]
GT100
  SaSA53_1025 [AUO83795.1]
GT113
  SaSA53_1239 [AUO83995.1]
GT119
  SaSA53_0652 [AUO83442.1]
  SaSA53_0526 [AUO83333.1]
PL12
  SaSA53_1596 [AUO84331.1]
CE4
  SaSA53_0717 [AUO83505.1]
CE9
  SaSA53_0028 (NagA) [AUO82871.1]
CBM41+CBM48+GH13
  SaSA53_0748 [AUO83535.1]
CBM48+GH13
  SaSA53_0749 (GlgB) (fragment) [AUO83536.1]
CBM50
  SaSA53_1793 [AUO84515.1]
  SaSA53_0182 (SiP) [AUO83013.1]
CBM70+PL8
  SaSA53_1053 (HylB) [AUO83823.1]